MapMan bin: Solute transport > carrier-mediated transport > DMT superfamily > NST-TPT group > nucleotide sugar transporter (UTR6)
Species: Olea europaea
Database: MapMan bin assignment (PLAZA 5.0)
Identifier: 24.2.1.1.6
Parent bin: Solute transport > carrier-mediated transport > DMT superfamily > NST-TPT group

Genes assigned to this bin (1):
- Oeu034469.1
